# Cell cycle organisation > mitosis and meiosis > sister chromatid separation > cohesin establishment > N-acetyltransferase cohesin cofactor (CTF7)

Organism: Triticum aestivum
Source: MapMan bin assignment (PLAZA 5.0)

Genes assigned to this bin (3):
- LOC123053785 (protein CHROMOSOME TRANSMISSION FIDELITY 7)
- LOC123045920 (protein CHROMOSOME TRANSMISSION FIDELITY 7)
- LOC123185672 (protein CHROMOSOME TRANSMISSION FIDELITY 7)

Identifier: 13.3.4.3.3
Parent bin: Cell cycle organisation > mitosis and meiosis > sister chromatid separation > cohesin establishment
